L-methionine biosynthesis via salvage pathway in Marinobacter pelagius

Class: Amino-acid biosynthesis. Proteins placed by automatic annotation (unreviewed entries).

Sub-pathway: L-methionine from S-methyl-5-thio-alpha-D-ribose 1-phosphate
Step 1 of 6: S-methyl-5-thioribose-1-phosphate isomerase (EC 5.3.1.23). Genes: mtnA (SAMN04487961_2518, A0A1I4XCF0)
  5-(methylsulfanyl)-alpha-D-ribose 1-phosphate = 5-(methylsulfanyl)-D-ribulose 1-phosphate [RHEA:19989]
  5-deoxy-alpha-D-ribose 1-phosphate = 5-deoxy-D-ribulose 1-phosphate [RHEA:61296]
Step 2 of 6: methylthioribulose 1-phosphate dehydratase (EC 4.2.1.109). Genes: mtnB (SAMN04487961_2202, A0A1I4WDJ6)
  5-(methylsulfanyl)-D-ribulose 1-phosphate = 5-methylsulfanyl-2,3-dioxopentyl phosphate + H2O [RHEA:15549]
Step 3 of 6: acireductone synthase (EC 3.1.3.77). Genes: mtnC (SAMN04487961_2200, A0A1I4WCP6)
  5-methylsulfanyl-2,3-dioxopentyl phosphate + H2O = 1,2-dihydroxy-5-(methylsulfanyl)pent-1-en-3-one + phosphate [RHEA:21700]
Step 5 of 6: acireductone dioxygenase (Ni(2+)-requiring) (EC 1.13.11.53); acireductone dioxygenase (Fe(2+)-requiring) (EC 1.13.11.54). Genes: mtnD (SAMN04487961_2201, A0A1I4WDQ8)
  1,2-dihydroxy-5-(methylsulfanyl)pent-1-en-3-one + O2 = 3-(methylsulfanyl)propanoate + CO + formate + 2 H(+) [RHEA:14161]
  1,2-dihydroxy-5-(methylsulfanyl)pent-1-en-3-one + O2 = 4-methylsulfanyl-2-oxobutanoate + formate + 2 H(+) [RHEA:24504]
